EMBL GEMs Gordonia bronchialis DSM 43247: Pyrimidine metabolism
Organism: Gordonia bronchialis DSM 43247
4 reactions and 3 genes.
The model file names no subsystems; reactions are grouped by the subsystem or pathway that their identifiers have in BiGG, VMH, KEGG or MetaCyc, so a group may be only a fragment of its pathway.

1. DCTP deaminase (DCTPD2), EC 3.5.4.13
   CTP + H+ + H2O -> Ammonium + UTP  (cytosol)
   Genes: WP_012835980.1

2. Nucleoside-triphosphatase (UTP) (NTP7), EC 3.6.1.5
   H2O + UTP -> H+ + Phosphate + UDP  (cytosol)
   Genes: WP_012832482.1

3. ITP:cytidine 5'-phosphotransferase (ITCY), EC 2.7.1.48
   Cytidine + ITP -> CMP + H+ + IDP  (cytosol)
   Genes: WP_012833636.1

4. Uridine kinase (ITP:Uridine) (URIK3), EC 2.7.1.48
   ITP + Uridine -> H+ + IDP + UMP  (cytosol)
   Genes: WP_012833636.1